Organism: Aegilops tauschii
Source: MapMan bin assignment (PLAZA 5.0)

Genes assigned to this bin (5):
AET7Gv21090700, AET5Gv20689800, AET2Gv21138200, AET7Gv20652900, AET1Gv20665500

MapMan bin: Solute transport > carrier-mediated transport > DMT superfamily > solute transporter (TPPT)
Identifier: 24.2.1.7
Parent bin: Solute transport > carrier-mediated transport > DMT superfamily
